DNA replication in Agrilus planipennis

Class: Genetic information processing. Proteins placed by automatic annotation (unreviewed entries).

Member: ribonucleoside-diphosphate reductase (EC 1.17.4.1). Genes: LOC108741396 (A0A1W4XGX5)
  a 2'-deoxyribonucleoside 5'-diphosphate + [thioredoxin]-disulfide + H2O = a ribonucleoside 5'-diphosphate + [thioredoxin]-dithiol [RHEA:23252]
